MapMan bin: Vesicle trafficking > post-Golgi trafficking > clathrin coated vesicle (CCV) machinery > AP-5 cargo adaptor complex > medium subunit mu (AP5M)
Species: Vaccinium macrocarpon
Database: MapMan bin assignment (PLAZA 5.0)
Identifier: 22.3.1.6.3
Parent bin: Vesicle trafficking > post-Golgi trafficking > clathrin coated vesicle (CCV) machinery > AP-5 cargo adaptor complex

Genes assigned to this bin (1):
- vmacro08246
